# Cell wall organisation > cellulose

Organism: Lolium perenne
Source: MapMan bin assignment (PLAZA 5.0)

Cell wall organisation > cellulose > cellulose synthase complex (CSC) (22):
V3.Lp_chr1_0G13220, V3.Lp_chr1_0G4680, V3.Lp_chr2_0G17474, V3.Lp_chr2_0G20726, V3.Lp_chr2_0G3198, V3.Lp_chr2_0G3352, V3.Lp_chr2_0G7042, V3.Lp_chr3_0G17164, V3.Lp_chr4_0G11578, V3.Lp_chr4_0G1798, V3.Lp_chr4_0G21238, V3.Lp_chr4_0G29084, V3.Lp_chr4_0G3078, V3.Lp_chr4_0G5886, V3.Lp_chr5_0G13150, V3.Lp_chr5_0G9820, V3.Lp_chr6_0G14316, V3.Lp_chr6_0G816, V3.Lp_chr7_0.1G2236, V3.Lp_chr7_0.1G6540, V3.Lp_chr7_0.1G6548, V3.Lp_scaffold_7580G4

Cell wall organisation > cellulose > cellulose-hemicellulose network assembly (13):
V3.Lp_chr1_0G18310, V3.Lp_chr2_0G18532, V3.Lp_chr2_0G456, V3.Lp_chr2_0G5374, V3.Lp_chr2_0G5376, V3.Lp_chr2_0G7658, V3.Lp_chr3_0G6912, V3.Lp_chr4_0G17678, V3.Lp_chr4_0G17680, V3.Lp_chr4_0G5266, V3.Lp_chr4_0G5270, V3.Lp_chr6_0G15104, V3.Lp_chr7_0.1G3792

Cell wall organisation > cellulose > cellulose modification (6):
- V3.Lp_chr6_0G15322
- V3.Lp_chr3_0G11144
- V3.Lp_chr2_0G16404
- V3.Lp_chr1_0G5580
- V3.Lp_chr7_0.1G2706
- V3.Lp_chr2_0G24248

Identifier: 21.1
Parent bin: Cell wall organisation
Child terms with annotated genes: Cell wall organisation > cellulose > cellulose synthase complex (CSC) (22); Cell wall organisation > cellulose > cellulose-hemicellulose network assembly (13); Cell wall organisation > cellulose > cellulose modification (6)
